Nucleotide metabolism > purines > ribonucleotide (RN) anabolism > aminoimidazole RN carboxylase
Physcomitrium patens, MapMan bin assignment (PLAZA 5.0)

Identifier: 6.1.1.6
Parent bin: Nucleotide metabolism > purines > ribonucleotide (RN) anabolism

Genes assigned to this bin (1):
- LOC112295424 (phosphoribosylaminoimidazole carboxylase, chloroplastic)
